(1,4)-β-D-xylan degradation

Organism: Eucalyptus grandis
Source: EgrandisCyc enzyme list, placed on PMN pathways by enzyme name (computationally predicted pathway/genome database)

Identifier: PWY-6717
Pathway class: Glycan Degradation; Xylan Degradation
Evidence in the reference record: computational

Summary (from the reference record of this pathway):
Xylan is found in the cell walls of plants and some green and red algae, and is the major constituent of hemicellulose. By far the more common type of xylan is a (1→4)-β-D-xylan, a linear polymer of β-D-xylopyranose residues linked by (1→4) glycosidic bonds. This polysaccharide backbone is often decorated by additional sugars, forming complex polymers such as arabinoxylan and glucuronoxylan. Arabinoxylans have been identified in wheat, rye, barley, oat, rice, sorghum, as well as in some other plants: pangola grass, bamboo shoots and rye grass. Glucuronoxylans and glucuronoarabinoxylans are located mainly in the secondary wall and function as an adhesive by forming covalent and non-covalent bonds with lignin, cellulose and other polymers essential to the integrity of the cell wall. Angiosperm (hardwood) glucuronoxylans also have a high rate of substitution (70–80%) by acetyl groups, at position 2 and/or 3 of the β-D-xylopyranosyl The degradation of cell wall is immensely important in industrial production as a supplement in animal feed, food and beverages, textiles, bleaching and production of biofuels. The main enzymes involved in xylan degradation are the xylanases. These enzymes are produced mainly by microorganisms that break down plant cell walls, but are also present in marine algae, protozoans, crustaceans, insects, snails and seeds of land plants [PMID 9118232]. The principle source of xylanases for the industry are filamentous fungi, since they secrete these enzymes into the medium and their xylanase levels are very high [PMID 15944805]. In recent years there has been a focus on xylanases from extremophiles that can withstand high temperatures and extreme pH found during industrial processes [PMID 21120468]. Due to the complex structure of xylan polymers, degradation requires a number of different types of enzymes working in tandem. These include endoxylanases (EC 3.2.1.8, endo-1,4-β-xylanase; EC 3.2.1.136, glucuronoarabinoxylan endo-1,4-β-xylanase), β-xylosidases (EC 3.2.1.156, oligosaccharide reducing-end xylanase; EC 3.2.1.37, xylan 1,4-β-xylosidase), ferulate esterases (EC 3.1.1.73), acetylxylan esterases (EC 3.1.1.72), α-glucuronidases (EC 3.2.1.139), arabinases (EC 3.2.1.99 and arabinofuranosidases (EC 3.2.1.55).

Reactions in order:
1. a (1→4)-β-D-xylan + n H2O => n (1->4)-β-D-xylan oligosaccharide (EC 3.2.1.8; 3.2.1.8-RXN)
   enzyme: endo-1,4-beta-xylanase, encoded by Eucgr.G01210, Eucgr.G01215, Eucgr.G01773, Eucgr.G01206, Eucgr.G01217, Eucgr.G01213, Eucgr.G01205, Eucgr.G01209, Eucgr.G01214, Eucgr.F00109, Eucgr.F00108, Eucgr.F02205, Eucgr.I01061, Eucgr.I01059, Eucgr.I01060
2. a (1->4)-β-D-xylan oligosaccharide + n H2O => n β-D-xylopyranose (EC 3.2.1.37; 3.2.1.37-RXN)
   no enzyme is linked to this step in the database

Genes (15): Eucgr.G01210, Eucgr.G01215, Eucgr.G01773, Eucgr.G01206, Eucgr.G01217, Eucgr.G01213, Eucgr.G01205, Eucgr.G01209, Eucgr.G01214, Eucgr.F00109, Eucgr.F00108, Eucgr.F02205, Eucgr.I01061, Eucgr.I01059, Eucgr.I01060
